Nucleotide Salvage Pathway in Orenia metallireducens Z6
Subsystem of EMBL GEMs Orenia metallireducens Z6, a genome-scale metabolic model of Orenia metallireducens Z6. It holds 88 reactions and 47 genes.
The model file names no subsystems; reactions are grouped by the subsystem or pathway that their identifiers have in BiGG, VMH, KEGG or MetaCyc, so a group may be only a fragment of its pathway.

1. Adenylate kinase (ADK1), EC 2.7.4.3
   AMP + ATP <-> 2 ADP  (cytosol)
   Genes: WP_068715944.1

2. Adentylate kinase (GTP) (ADK3), EC 2.7.4.4
   AMP + GTP <-> ADP + GDP  (cytosol)
   Genes: WP_068715944.1

3. Adenylate cyclase (ADNCYC), EC 4.6.1.1
   ATP -> CAMP + Diphosphate  (cytosol)
   Genes: WP_068714869.1 or WP_068717054.1 or WP_068717615.1 or WP_068719215.1

4. 3',5'-cyclic-nucleotide phosphodiesterase (PDE1), EC 3.1.4.53
   CAMP + H2O -> AMP + H+  (cytosol)
   Genes: WP_068715175.1

5. ATP amine hydrolysis (spontaneous) (ATPHs), EC 3.5.4.18
   ATP + H+ + H2O -> ITP + Ammonium  (cytosol)
   Genes: none (spontaneous)

6. Adentylate kinase (ITP) (ADK4)
   AMP + ITP <-> ADP + IDP  (cytosol)
   Genes: WP_068715944.1

7. Nucleoside-triphosphatase (ITP) (NTP10), EC 3.6.1.5
   H2O + ITP -> H+ + IDP + Phosphate  (cytosol)
   Genes: WP_068714863.1

8. Nucleoside triphosphate pyrophosphorylase (itp) (NTPP9), EC 3.6.1.8
   H2O + ITP -> H+ + IMP + Diphosphate  (cytosol)
   Genes: WP_068719264.1 or WP_068719656.1

9. 5'-nucleotidase (IMP) (NTD11), EC 3.1.3.5
   H2O + IMP -> Inosine + Phosphate  (cytosol)
   Genes: WP_068716810.1

10. Purine-nucleoside phosphorylase (Inosine) (PUNP5), EC 2.4.2.15
   Inosine + Phosphate <-> Hypoxanthine + Alpha-D-Ribose 1-phosphate  (cytosol)
   Genes: WP_068717249.1 or WP_068717571.1

11. Hypoxanthine phosphoribosyltransferase (Hypoxanthine) (HXPRT), EC 2.4.2.8
   Hypoxanthine + 5-Phospho-alpha-D-ribose 1-diphosphate -> IMP + Diphosphate  (cytosol)
   Genes: WP_068719637.1

12. Purine-nucleoside phosphorylase (Deoxyinosine) (PUNP6), EC 2.4.2.4
   Deoxyinosine + Phosphate <-> 2-Deoxy-D-ribose 1-phosphate + Hypoxanthine  (cytosol)
   Genes: WP_068717249.1 or WP_068717571.1

13. Deoxyuridine phosphorylase (DURIPP), EC 2.4.2.4
   Deoxyuridine + Phosphate <-> 2-Deoxy-D-ribose 1-phosphate + Uracil  (cytosol)
   Genes: WP_068716444.1 or WP_068717249.1

14. Purine-nucleoside phosphorylase (Deoxyadenosine) (PUNP2), EC 2.4.2.1
   Deoxyadenosine + Phosphate <-> 2-Deoxy-D-ribose 1-phosphate + Adenine  (cytosol)
   Genes: WP_068717249.1 or WP_068717571.1

15. Purine-nucleoside phosphorylase (Deoxyguanosine) (PUNP4), EC 2.4.2.4
   Deoxyguanosine + Phosphate <-> 2-Deoxy-D-ribose 1-phosphate + Guanine  (cytosol)
   Genes: WP_068717249.1 or WP_068717571.1

16. Thymidine phosphorylase (TMDPP), EC 2.4.2.4
   Phosphate + Thymidine <-> 2-Deoxy-D-ribose 1-phosphate + Thymine  (cytosol)
   Genes: WP_068716444.1

17. Guanine phosphoribosyltransferase (GUAPRT), EC 2.4.2.8
   Guanine + 5-Phospho-alpha-D-ribose 1-diphosphate -> GMP + Diphosphate  (cytosol)
   Genes: WP_068719637.1 or WP_068719763.1

18. Guanylate kinase (GMP:ATP) (GK1), EC 2.7.4.8
   ATP + GMP <-> ADP + GDP  (cytosol)
   Genes: WP_068715298.1

19. 5'-nucleotidase (GMP) (NTD9), EC 3.1.3.5
   GMP + H2O -> Guanosine + Phosphate  (cytosol)
   Genes: WP_068714952.1 or WP_068716810.1

20. Purine-nucleoside phosphorylase (Guanosine) (PUNP3), EC 2.4.2.15
   Guanosine + Phosphate <-> Guanine + Alpha-D-Ribose 1-phosphate  (cytosol)
   Genes: WP_068717249.1 or WP_068717571.1

21. Purine-nucleoside phosphorylase (Adenosine) (PUNP1), EC 2.4.2.1
   Adenosine + Phosphate <-> Adenine + Alpha-D-Ribose 1-phosphate  (cytosol)
   Genes: WP_068717249.1 or WP_068717571.1

22. Adenine phosphoribosyltransferase (ADPT), EC 2.4.2.8
   Adenine + 5-Phospho-alpha-D-ribose 1-diphosphate -> AMP + Diphosphate  (cytosol)
   Genes: WP_068719763.1

23. Purine-nucleoside phosphorylase (Xanthosine) (PUNP7), EC 2.4.2.1
   Phosphate + Xanthosine <-> Alpha-D-Ribose 1-phosphate + Xanthine  (cytosol)
   Genes: WP_068717249.1 or WP_068717571.1

24. Pyrimidine-nucleoside phosphorylase (uracil) (PYNP2r), EC 2.4.2.3
   Phosphate + Uridine <-> Alpha-D-Ribose 1-phosphate + Uracil  (cytosol)
   Genes: WP_068716444.1

25. Uracil phosphoribosyltransferase (UPPRT), EC 2.4.2.9
   5-Phospho-alpha-D-ribose 1-diphosphate + Uracil -> Diphosphate + UMP  (cytosol)
   Genes: WP_068714829.1 or WP_068719568.1

26. 5'-nucleotidase (UMP) (NTD2), EC 3.1.3.5
   H2O + UMP -> Phosphate + Uridine  (cytosol)
   Genes: WP_068714952.1 or WP_068716810.1 or WP_068718726.1

27. Uridine kinase  ATPUridine (URIK1), EC 2.7.1.48
   ATP + Uridine -> ADP + H+ + UMP  (cytosol)
   Genes: WP_068716124.1

28. UMP kinase (UMPK), EC 2.7.4.4
   ATP + UMP <-> ADP + UDP  (cytosol)
   Genes: WP_068716681.1 or WP_068718804.1

29. Uridine kinase (GTP:Uridine) (URIK2), EC 2.7.1.48
   GTP + Uridine -> GDP + H+ + UMP  (cytosol)
   Genes: WP_068716124.1

30. Xanthine phosphoribosyltransferase (XPPT), EC 2.4.2.8
   5-Phospho-alpha-D-ribose 1-diphosphate + Xanthine -> Diphosphate + Xanthosine 5'-phosphate  (cytosol)
   Genes: WP_068718686.1 or WP_083189952.1

31. 5'-nucleotidase (XMP) (NTD10), EC 3.1.3.5
   H2O + Xanthosine 5'-phosphate -> Phosphate + Xanthosine  (cytosol)
   Genes: WP_068714952.1 or WP_068716810.1

32. Cytosine deaminase (CSND), EC 3.5.4.1
   Cytosine + H+ + H2O -> Ammonium + Uracil  (cytosol)
   Genes: WP_068719740.1

33. Cytidylate kinase (CMP) (CYTK1), EC 2.7.4.25
   ATP + CMP <-> ADP + CDP  (cytosol)
   Genes: WP_068718804.1

34. Nucleoside-diphosphate kinase (ATP:CDP) (NDPK3), EC 2.7.4.6
   ATP + CDP <-> ADP + CTP  (cytosol)
   Genes: WP_083189825.1

35. Nucleoside-triphosphatase (CTP) (NTP5), EC 3.6.1.5
   CTP + H2O -> CDP + H+ + Phosphate  (cytosol)
   Genes: WP_068714863.1

36. Ribonucleoside-diphosphate reductase (CDP) (RNDR3), EC 1.17.4.1
   CDP + Reduced thioredoxin -> DCDP + H2O + Oxidized thioredoxin  (cytosol)
   Genes: WP_068717061.1 or WP_083189878.1

37. Cytidylate kinase (dCMP) (CYTK2), EC 2.7.4.25
   ATP + DCMP <-> ADP + DCDP  (cytosol)
   Genes: WP_068718804.1

38. Nucleoside-diphosphate kinase (ATP:dCDP) (NDPK7), EC 2.7.4.6
   ATP + DCDP <-> ADP + DCTP  (cytosol)
   Genes: WP_083189825.1

39. Nucleoside triphosphate pyrophosphorylase (dctp) (NTPP3), EC 3.6.1.65
   DCTP + H2O -> DCMP + H+ + Diphosphate  (cytosol)
   Genes: WP_068718535.1 or WP_068719656.1

40. 5'-nucleotidase (dCMP) (NTD3), EC 3.1.3.89
   DCMP + H2O -> Deoxycytidine + Phosphate  (cytosol)
   Genes: WP_068714952.1 or WP_068716810.1

41. Deoxycytidine deaminase (DCYTD), EC 3.5.4.5
   Deoxycytidine + H+ + H2O -> Deoxyuridine + Ammonium  (cytosol)
   Genes: WP_068718888.1

42. Deoxyuridine kinase (ATP:Deoxyuridine) (DURIK1), EC 2.7.1.21
   ATP + Deoxyuridine -> ADP + DUMP + H+  (cytosol)
   Genes: WP_068714666.1

43. 5'-nucleotidase (dUMP) (NTD1), EC 3.1.3.89
   DUMP + H2O -> Deoxyuridine + Phosphate  (cytosol)
   Genes: WP_068714952.1 or WP_068716810.1 or WP_068718726.1

44. Thymidylate synthase (TMDS), EC 2.1.1.45
   DUMP + 5,10-Methylenetetrahydrofolate -> 7,8-Dihydrofolate + DTMP  (cytosol)
   Genes: WP_068716081.1

45. DTMP kinase (DTMPK), EC 2.7.4.9
   ATP + DTMP <-> ADP + DTDP  (cytosol)
   Genes: WP_068719718.1

46. Nucleoside-diphosphate kinase (ATP:dTDP) (NDPK4), EC 2.7.4.6
   ATP + DTDP <-> ADP + DTTP  (cytosol)
   Genes: WP_083189825.1

47. Nucleoside triphosphate pyrophosphorylase (dttp) (NTPP7), EC 3.6.1.19
   DTTP + H2O -> DTMP + H+ + Diphosphate  (cytosol)
   Genes: WP_068718535.1 or WP_068719656.1

48. 5'-nucleotidase (dTMP) (NTD5), EC 3.1.3.89
   DTMP + H2O -> Phosphate + Thymidine  (cytosol)
   Genes: WP_068714952.1 or WP_068716810.1 or WP_068718726.1

49. Thymidine kinase (ATP:thymidine) (TMDK1), EC 2.7.1.21
   ATP + Thymidine -> ADP + DTMP + H+  (cytosol)
   Genes: WP_068714666.1

50. Uridylate kinase (dUMP) (URIDK2r), EC 2.7.4.9
   ATP + DUMP <-> ADP + DUDP  (cytosol)
   Genes: WP_068716681.1 or WP_068718804.1

51. Nucleoside-diphosphate kinase (ATP:dUDP) (NDPK6), EC 2.7.4.6
   ATP + DUDP <-> ADP + DUTP  (cytosol)
   Genes: WP_083189825.1

52. DUTP diphosphatase (DUTPDP), EC 3.6.1.23
   DUTP + H2O -> DUMP + H+ + Diphosphate  (cytosol)
   Genes: WP_068718535.1 or WP_083189788.1

53. Nucleoside triphosphate pyrophosphorylase (ctp) (NTPP4), EC 3.6.1.8
   CTP + H2O -> CMP + H+ + Diphosphate  (cytosol)
   Genes: WP_068719656.1

54. Ribonucleoside triphosphate reductase  CTP (RNTR3), EC 1.17.4.2
   CTP + Reduced thioredoxin -> DCTP + H2O + Oxidized thioredoxin  (cytosol)
   Genes: WP_068719377.1

55. Diguanylate cyclase (DGUNC)
   2 GTP -> 2 Diphosphate + Cyclic diguanosine monophosphate  (cytosol)
   Genes: WP_068714910.1 or WP_068714922.1 or WP_068716579.1 or WP_068717434.1 or WP_068717558.1 or WP_068718734.1 or WP_083189715.1 or WP_083189935.1

56. GTP amine hydrolysis (spontaneous) (GTPHs)
   GTP + H+ + H2O -> Ammonium + XTP  (cytosol)
   Genes: none (spontaneous)

57. Nucleoside triphosphate pyrophosphorylase (xtp) (NTPP11), EC 3.6.1.66
   H2O + XTP -> H+ + Diphosphate + Xanthosine 5'-phosphate  (cytosol)
   Genes: WP_068719264.1

58. Linear diguanylate phosphodiesterase (LDGUNPD)
   H2O + 5-Phosphoguanylyl(3->5)guanosine -> 2 GMP + H+  (cytosol)

59. Nucleoside-diphosphate kinase (ATP:GDP) (NDPK1), EC 2.7.4.6
   ATP + GDP <-> ADP + GTP  (cytosol)
   Genes: WP_083189825.1

60. Nucleoside-diphosphate kinase (ATP:UDP) (NDPK2), EC 2.7.4.6
   ATP + UDP <-> ADP + UTP  (cytosol)
   Genes: WP_083189825.1

61. Nucleoside triphosphate pyrophosphorylase (utp) (NTPP8), EC 3.6.1.8
   H2O + UTP -> H+ + Diphosphate + UMP  (cytosol)
   Genes: WP_068719656.1

62. Ribonucleoside triphosphate reductase  UTP (RNTR4), EC 1.17.4.2
   Reduced thioredoxin + UTP -> DUTP + H2O + Oxidized thioredoxin  (cytosol)
   Genes: WP_068719377.1

63. Nicotinate-nucleotide adenylyltransferase (NNATr), EC 2.7.7.18
   ATP + H+ + Nicotinate D-ribonucleotide <-> Deamino-NAD+ + Diphosphate  (cytosol)
   Genes: WP_068719155.1

64. 5'-nucleotidase (CMP) (NTD4), EC 3.1.3.91
   CMP + H2O -> Cytidine + Phosphate  (cytosol)
   Genes: WP_068714952.1 or WP_068716810.1

65. Cytidine deaminase (CYTD), EC 3.5.4.5
   Cytidine + H+ + H2O -> Ammonium + Uridine  (cytosol)
   Genes: WP_068718888.1

66. ATP:cytidine 5'-phosphotransferase (CYTDK1), EC 2.7.1.48
   ATP + Cytidine -> ADP + CMP + H+  (cytosol)
   Genes: WP_068716124.1

67. Cytidine kinase (GTP) (CYTDK2), EC 2.7.1.48
   Cytidine + GTP -> CMP + GDP + H+  (cytosol)
   Genes: WP_068716124.1

68. 5'-nucleotidase (AMP) (NTD7), EC 3.1.3.5
   AMP + H2O -> Adenosine + Phosphate  (cytosol)
   Genes: WP_068714952.1 or WP_068716810.1

69. Adenosine kinase (ADNK1), EC 2.7.1.74
   Adenosine + ATP -> ADP + AMP + H+  (cytosol)
   Genes: WP_068715944.1 or WP_068718489.1

70. Nucleoside-triphosphatase (GTP) (NTP3), EC 3.6.5.6
   GTP + H2O -> GDP + H+ + Phosphate  (cytosol)
   Genes: WP_068714863.1

71. Nucleoside triphosphate pyrophosphorylase (gtp) (NTPP2), EC 3.6.1.8
   GTP + H2O -> GMP + H+ + Diphosphate  (cytosol)
   Genes: WP_068719656.1

72. Nucleoside triphosphate pyrophosphorylase (atp) (NTPP6), EC 3.6.1.8
   ATP + H2O -> AMP + H+ + Diphosphate  (cytosol)
   Genes: WP_068719656.1

73. Ribonucleoside-diphosphate reductase (ADP) (RNDR1), EC 1.17.4.1
   ADP + Reduced thioredoxin -> DADP + H2O + Oxidized thioredoxin  (cytosol)
   Genes: WP_068717061.1 or WP_083189878.1

74. Deoxyadenylate kinase (DADK), EC 2.7.4.3
   ATP + DAMP <-> ADP + DADP  (cytosol)
   Genes: WP_068715944.1 or WP_068718813.1

75. Nucleoside-diphosphate kinase (ATP:dADP) (NDPK8), EC 2.7.4.6
   ATP + DADP <-> ADP + DATP  (cytosol)
   Genes: WP_083189825.1

76. DATP amine hydrolysis (spontaneous) (DATPHs)
   DATP + H+ + H2O -> DITP + Ammonium  (cytosol)
   Genes: none (spontaneous)

77. Nucleoside triphosphate pyrophosphorylase (ditp) (NTPP10), EC 3.6.1.66
   DITP + H2O -> DIMP + H+ + Diphosphate  (cytosol)
   Genes: WP_068719264.1 or WP_068719656.1

78. 5'-nucleotidase (dIMP) (NTD12)
   DIMP + H2O -> Deoxyinosine + Phosphate  (cytosol)

79. Nucleoside triphosphate pyrophosphorylase (datp) (NTPP5), EC 3.6.1.19
   DATP + H2O -> DAMP + H+ + Diphosphate  (cytosol)
   Genes: WP_068719656.1

80. 5'-nucleotidase (dAMP) (NTD6), EC 3.1.3.89
   DAMP + H2O -> Deoxyadenosine + Phosphate  (cytosol)
   Genes: WP_068714952.1 or WP_068716810.1

81. Ribonucleoside-diphosphate reductase (GDP) (RNDR2), EC 1.17.4.1
   GDP + Reduced thioredoxin -> DGDP + H2O + Oxidized thioredoxin  (cytosol)
   Genes: WP_068717061.1 or WP_083189878.1

82. Deoxyguanylate kinase (dGMP:ATP) (DGK1), EC 2.7.4.8
   ATP + DGMP <-> ADP + DGDP  (cytosol)
   Genes: WP_068715298.1

83. Nucleoside-diphosphate kinase (ATP:dGDP) (NDPK5), EC 2.7.4.6
   ATP + DGDP <-> ADP + DGTP  (cytosol)
   Genes: WP_083189825.1

84. Nucleoside triphosphate pyrophosphorylase (dgtp) (NTPP1), EC 3.6.1.19
   DGTP + H2O -> DGMP + H+ + Diphosphate  (cytosol)
   Genes: WP_068719656.1

85. 5'-nucleotidase (dGMP) (NTD8), EC 3.1.3.89
   DGMP + H2O -> Deoxyguanosine + Phosphate  (cytosol)
   Genes: WP_068714952.1 or WP_068716810.1

86. Ribonucleoside-diphosphate reductase (UDP) (RNDR4), EC 1.17.4.1
   Reduced thioredoxin + UDP -> DUDP + H2O + Oxidized thioredoxin  (cytosol)
   Genes: WP_068717061.1 or WP_083189878.1

87. Ribonucleoside triphosphate reductase  ATP (RNTR1), EC 1.17.4.2
   ATP + Reduced thioredoxin -> DATP + H2O + Oxidized thioredoxin  (cytosol)
   Genes: WP_068719377.1

88. Ribonucleoside triphosphate reductase  GTP (RNTR2), EC 1.17.4.2
   GTP + Reduced thioredoxin -> DGTP + H2O + Oxidized thioredoxin  (cytosol)
   Genes: WP_068719377.1